Clusters of the STRING functional association network
Organism: Intestinimonas butyriciproducens

Mixed, incl. LysR, substrate-binding, and Flavoprotein-like superfamily: ALP92480.1, ALP92552.1, ALP92999.1, ALP93798.1, ALP93799.1, ALP93800.1, ALP93801.1, ALP93802.1, ALP93803.1, ALP93804.1, ALP93805.1, ALP93806.1, ALP93843.1, ALP93866.1, ALP94209.1, ALP94210.1, ALP94211.1, ALP94220.1, ALP94265.1, ALP94769.1, ALP94925.1, ALP94926.1, ALP94927.1, ALP94928.1, ALP94929.1, ALP94930.1, ALP94979.1, ALP94988.1, ALP94989.1, ALP94990.1, ALP95111.1, ALP95112.1, ALP95113.1, ALP95114.1, ALP95115.1, ALP95116.1, ALP95117.1, ALP95118.1, ALP95119.1, ALP95120.1, ALP95121.1, ALP95122.1, ALP95123.1, ALP95124.1, ALP95125.1, ALP95126.1, ALP95127.1, ALP95128.1, ALP95129.1, ALP95130.1, ALP95131.1, ALP95132.1, ALP95376.1, ALP95541.1, ALP95654.1
Mixed, incl. LysR, substrate-binding, and Flavoprotein-like superfamily: ALP92480.1, ALP92552.1, ALP92999.1, ALP93798.1, ALP93799.1, ALP93800.1, ALP93801.1, ALP93802.1, ALP93803.1, ALP93804.1, ALP93805.1, ALP93806.1, ALP93843.1, ALP93866.1, ALP94220.1, ALP94265.1, ALP94769.1, ALP94925.1, ALP94926.1, ALP94927.1, ALP94928.1, ALP94929.1, ALP94930.1, ALP94989.1, ALP95111.1, ALP95112.1, ALP95113.1, ALP95114.1, ALP95115.1, ALP95116.1, ALP95117.1, ALP95118.1, ALP95119.1, ALP95120.1, ALP95121.1, ALP95122.1, ALP95123.1, ALP95124.1, ALP95125.1, ALP95126.1, ALP95127.1, ALP95128.1, ALP95129.1, ALP95130.1, ALP95131.1, ALP95132.1, ALP95376.1, ALP95541.1, ALP95654.1
Mixed, incl. Flavoprotein-like superfamily, and Aldo/keto reductase family: ALP93798.1, ALP93799.1, ALP93800.1, ALP93801.1, ALP93802.1, ALP93803.1, ALP93804.1, ALP93805.1, ALP93806.1, ALP95111.1, ALP95112.1, ALP95113.1, ALP95114.1, ALP95115.1, ALP95116.1, ALP95117.1, ALP95118.1, ALP95119.1, ALP95120.1, ALP95121.1, ALP95122.1, ALP95123.1, ALP95124.1, ALP95125.1, ALP95126.1, ALP95127.1, ALP95128.1, ALP95129.1, ALP95130.1, ALP95131.1, ALP95132.1
Mixed, incl. Flavodoxin, and Aldo/keto reductase family: ALP93798.1, ALP93799.1, ALP93800.1, ALP93801.1, ALP93802.1, ALP93803.1, ALP93804.1, ALP93805.1, ALP93806.1, ALP95111.1, ALP95112.1, ALP95113.1, ALP95114.1, ALP95115.1, ALP95116.1, ALP95117.1, ALP95118.1, ALP95119.1, ALP95120.1, ALP95121.1, ALP95122.1, ALP95123.1, ALP95124.1, ALP95125.1, ALP95126.1, ALP95127.1
Mixed, incl. Flavodoxin, and Butanol dehydrogenase-like: ALP95111.1, ALP95112.1, ALP95113.1, ALP95114.1, ALP95115.1, ALP95116.1, ALP95117.1, ALP95118.1, ALP95119.1, ALP95120.1, ALP95121.1, ALP95122.1, ALP95124.1, ALP95125.1, ALP95126.1, ALP95127.1
Mixed, incl. Butanol dehydrogenase-like, and Flavodoxin: ALP95116.1, ALP95117.1, ALP95118.1, ALP95119.1, ALP95120.1, ALP95121.1, ALP95122.1, ALP95124.1, ALP95125.1, ALP95126.1, ALP95127.1
Aldo/keto reductase family, and Flavin reductase like domain: ALP95116.1, ALP95117.1, ALP95118.1, ALP95119.1, ALP95120.1
Flavodoxin, and Prolyl oligopeptidase family: ALP95111.1, ALP95112.1, ALP95113.1, ALP95114.1, ALP95115.1
Mixed, incl. AhpD-like, and Flavodoxin: ALP93798.1, ALP93799.1, ALP93800.1, ALP93801.1, ALP93802.1, ALP93803.1, ALP93804.1, ALP95123.1
Mixed, incl. GTP binding domain, and Pseudouridine synthase, RluA-like, conserved site: mnmA, mnmG, ALP92525.1, ALP92537.1, lepA, mnmE, ALP92865.1, ALP93310.1, ALP93311.1, engB, ALP94592.1, ychF, obg, pth, rsmG
Mixed, incl. Xaa-Pro dipeptidyl-peptidase-like domain, and NADPH-dependent FMN reductase: ALP95128.1, ALP95129.1, ALP95130.1, ALP95131.1, ALP95132.1
LysR, substrate-binding, and HTH domain AraC-type, conserved site: ALP92480.1, ALP92552.1, ALP92999.1, ALP93843.1, ALP93866.1, ALP94220.1, ALP94265.1, ALP94769.1, ALP94925.1, ALP94926.1, ALP94927.1, ALP94928.1, ALP94929.1, ALP94930.1, ALP94989.1, ALP95376.1, ALP95541.1, ALP95654.1
LysR, substrate-binding: ALP92480.1, ALP92999.1, ALP93843.1, ALP94220.1, ALP94265.1, ALP94769.1, ALP94925.1, ALP94926.1, ALP94989.1, ALP95376.1
LysR, substrate-binding: ALP92480.1, ALP93843.1, ALP94220.1, ALP94265.1, ALP94769.1
Mixed, incl. Cyclophilin-like domain superfamily, and RNA helicase, DEAD-box type, Q motif: ALP92525.1, ALP92537.1, ALP92865.1, engB, ALP94592.1
Mixed, incl. TSCPD domain, and SnoaL-like domain: ALP94209.1, ALP94210.1, ALP94211.1, ALP94979.1, ALP94988.1, ALP94990.1
Mixed, incl. Macro domain, and Protein deacylation: ALP93021.1, ALP93022.1, ALP93023.1, ALP93024.1, ALP93025.1, ALP93026.1
Mostly uncharacterized, incl. Sequence-specific DNA binding, and GNAT domain: ALP92531.1, ALP92565.1, ALP92695.1, ALP93130.1, ALP93131.1, ALP93132.1, ALP93133.1, ALP93134.1, ALP93135.1, ALP93136.1, ALP93137.1, ALP93138.1, ALP93139.1, ALP93140.1, ALP93141.1, ALP93142.1, ALP93143.1, ALP93144.1, ALP93285.1, ALP93286.1, ALP93287.1, ALP93288.1, ALP93429.1, ALP93433.1, ALP93434.1, ALP93435.1, ALP93926.1, ALP94025.1, ALP94026.1, ALP94027.1, ALP94350.1, ALP94351.1, ALP94352.1, ALP94353.1, ALP94354.1, ALP94528.1, ALP94529.1, ALP94530.1, ALP94647.1, ALP94838.1, ALP94839.1, ALP94944.1, ALP95262.1, ALP95486.1, ALP95612.1, ALP95638.1, ALP95639.1, ALP95640.1, ALP95699.1, ALP95700.1, ALP95701.1, ALP95702.1, ALP95752.1
Mostly uncharacterized, incl. AraC-like ligand binding domain, and Protein of unknown function DUF6179: ALP92531.1, ALP92565.1, ALP92695.1, ALP93285.1, ALP93286.1, ALP93287.1, ALP93288.1, ALP94025.1, ALP94026.1, ALP94027.1, ALP94350.1, ALP94351.1, ALP94352.1, ALP94353.1, ALP94354.1, ALP94528.1, ALP94529.1, ALP94530.1, ALP94647.1, ALP94944.1, ALP95262.1, ALP95486.1, ALP95612.1, ALP95638.1, ALP95639.1, ALP95640.1, ALP95699.1, ALP95700.1, ALP95701.1, ALP95702.1
Mixed, incl. AraC-like ligand binding domain, and Cupin domain: ALP92531.1, ALP92565.1, ALP92695.1, ALP93285.1, ALP93286.1, ALP93287.1, ALP93288.1, ALP94528.1, ALP94529.1, ALP94530.1, ALP94647.1, ALP94944.1, ALP95486.1, ALP95612.1, ALP95638.1, ALP95639.1, ALP95640.1
Mixed, incl. Cupin domain, and Suppression of apoptosis: ALP92531.1, ALP92695.1, ALP94528.1, ALP94529.1, ALP94530.1, ALP94647.1
Mixed, incl. Flavin oxidoreductase Frp family, and Protein of unknown function DUF3795: ALP92565.1, ALP94944.1, ALP95486.1, ALP95612.1, ALP95638.1, ALP95639.1, ALP95640.1
Mixed, incl. Protein of unknown function DUF6179, and YaeB-like: ALP94025.1, ALP94026.1, ALP94027.1, ALP94350.1, ALP94351.1, ALP94352.1, ALP94353.1, ALP94354.1, ALP95262.1, ALP95699.1, ALP95700.1, ALP95701.1, ALP95702.1
Mixed, incl. Protein of unknown function DUF6179, and ABC-2 transporter: ALP94025.1, ALP94026.1, ALP94027.1, ALP94352.1, ALP94353.1, ALP94354.1
Mixed, incl. Bacterial transcription activator, effector binding, and GNAT domain: ALP93130.1, ALP93131.1, ALP93132.1, ALP93133.1, ALP93134.1, ALP93135.1, ALP93136.1, ALP93137.1, ALP93138.1, ALP93139.1, ALP93140.1, ALP93141.1, ALP93142.1, ALP93143.1, ALP93144.1
Mixed, incl. Response to nitrosative stress, and Protein of unknown function DUF3795: ALP93137.1, ALP93138.1, ALP93139.1, ALP93140.1, ALP93141.1, ALP93142.1, ALP93143.1
Mixed, incl. RibD C-terminal domain, and GyrI-like small molecule binding domain: ALP93130.1, ALP93131.1, ALP93132.1, ALP93133.1, ALP93134.1, ALP93135.1, ALP93136.1
Mixed, incl. OBG-type guanine nucleotide-binding (G) domain, and Heme: lepA, ALP93310.1, ALP93311.1, ychF, obg, pth
Mixed, incl. Threonine/Serine exporter, ThrE, and Lipase activity: ALP92650.1, ALP92651.1, ALP92653.1, ALP92654.1, ALP92655.1, ALP92656.1, ALP92657.1, ALP92658.1
Mostly uncharacterized, incl. Protein of unknown function DUF2812, and Transcription regulator PadR, N-terminal: ALP92825.1, ALP92826.1, azoR, ALP93068.1, ALP93069.1, ALP93070.1, ALP94357.1, ALP94481.1, ALP94482.1, ALP94483.1, ALP94891.1, ALP94893.1, ALP94894.1, ALP94897.1, ALP94898.1, ALP94902.1, ALP94987.1
Mixed, incl. MerR transcriptional regulator, and Arginine and proline metabolism: ALP92825.1, ALP92826.1, ALP94481.1, ALP94482.1, ALP94483.1, ALP94987.1
Mixed, incl. tRNA endonuclease-like domain superfamily, and KR domain: ALP94891.1, ALP94893.1, ALP94894.1, ALP94897.1, ALP94898.1, ALP94902.1
Mixed, incl. Toxin-antitoxin complex, and DNA modification: ALP92847.1, ALP93016.1, ALP93099.1, ALP93100.1, ALP93101.1, ALP93120.1, ALP93388.1, ALP93389.1, ALP93390.1, ALP93392.1, ALP93393.1, ALP93394.1, ALP93395.1, ALP93396.1, ALP93505.1, ALP93506.1, ALP93507.1, ALP94177.1, ALP94196.1, ALP94197.1, ALP94198.1, ALP94199.1, ALP94201.1, ALP94295.1, ALP94296.1, ALP94297.1, ALP94631.1, ALP94632.1, ALP94634.1, ALP94635.1, ALP94948.1, ALP94949.1, ALP94950.1, ALP94951.1, ALP94952.1, ALP94953.1, ALP94954.1, ALP94955.1, ALP94957.1, ALP94958.1, ALP94959.1, ALP95102.1, ALP95103.1, ALP95104.1, ALP95105.1, ALP95106.1, ALP95180.1, ALP95181.1, ALP95231.1, ALP95535.1
Mixed, incl. Toxin-antitoxin complex, and YgjP-like, metallopeptidase domain: ALP92847.1, ALP93388.1, ALP93389.1, ALP93390.1, ALP93392.1, ALP93393.1, ALP93394.1, ALP93395.1, ALP93396.1, ALP93505.1, ALP93506.1, ALP93507.1, ALP94295.1, ALP94296.1, ALP94297.1, ALP94631.1, ALP94632.1, ALP94634.1, ALP94635.1, ALP94957.1, ALP94958.1, ALP94959.1, ALP95102.1, ALP95103.1, ALP95104.1, ALP95105.1, ALP95106.1, ALP95180.1, ALP95181.1
Mixed, incl. YgjP-like, metallopeptidase domain, and Protein of unknown function DUF2804: ALP92847.1, ALP93388.1, ALP93389.1, ALP93390.1, ALP93392.1, ALP93393.1, ALP93394.1, ALP93395.1, ALP93396.1, ALP94957.1, ALP94958.1, ALP94959.1, ALP95102.1, ALP95103.1, ALP95104.1, ALP95105.1, ALP95106.1
Mixed, incl. Galactosidase activity, and KR domain: ALP92847.1, ALP93388.1, ALP93389.1, ALP93390.1, ALP93392.1
Mixed, incl. AAA domain, and N-6 DNA Methylase: ALP94957.1, ALP95102.1, ALP95103.1, ALP95104.1, ALP95105.1, ALP95106.1
Mixed, incl. Toxin-antitoxin complex, and Phage-like element PBSX protein XkdN-like: ALP93505.1, ALP93506.1, ALP93507.1, ALP94295.1, ALP94296.1, ALP94297.1, ALP94631.1, ALP94632.1, ALP94634.1, ALP94635.1, ALP95180.1, ALP95181.1
Toxin-antitoxin complex: ALP93505.1, ALP93506.1, ALP93507.1, ALP94634.1, ALP94635.1, ALP95180.1, ALP95181.1
Mostly uncharacterized, incl. Chromate transport, and Enzyme regulator activity: ALP93016.1, ALP93099.1, ALP93100.1, ALP93101.1, ALP93120.1, ALP94177.1, ALP94196.1, ALP94197.1, ALP94198.1, ALP94199.1, ALP94201.1, ALP94948.1, ALP94949.1, ALP94950.1, ALP94951.1, ALP94952.1, ALP94953.1, ALP94954.1, ALP94955.1, ALP95231.1, ALP95535.1
